# Cell cycle organisation > mitosis and meiosis > meiotic recombination > DNA strand exchange > RAD51c-XRCC3 accessory DSB repair heterodimer > component XRCC3

Organism: Amborella trichopoda
Source: MapMan bin assignment (PLAZA 5.0)

Genes assigned to this bin (1):
- ATR0580G043

Identifier: 13.3.5.4.3.2
Parent bin: Cell cycle organisation > mitosis and meiosis > meiotic recombination > DNA strand exchange > RAD51c-XRCC3 accessory DSB repair heterodimer
